Pentose phosphate pathway in Acidihalobacter aeolianus

Class: Carbohydrate degradation. Proteins placed by automatic annotation (unreviewed entries).

Sub-pathway: D-ribose 5-phosphate from D-ribulose 5-phosphate (non-oxidative stage)
Step 1 of 1: ribose-5-phosphate isomerase (EC 5.3.1.6). Genes: rpiA (BJI67_14100, A0A1D8KAQ4)
  aldehydo-D-ribose 5-phosphate = D-ribulose 5-phosphate [RHEA:14657]

Sub-pathway: D-glyceraldehyde 3-phosphate and beta-D-fructose 6-phosphate from D-ribose 5-phosphate and D-xylulose 5-phosphate (non-oxidative stage)
Step 2 of 3: transaldolase (EC 2.2.1.2). Genes: tal (BJI67_04335, A0A1D8K615)
  D-sedoheptulose 7-phosphate + D-glyceraldehyde 3-phosphate = D-erythrose 4-phosphate + beta-D-fructose 6-phosphate [RHEA:17053]

Sub-pathway: D-ribulose 5-phosphate from D-glucose 6-phosphate (oxidative stage)
Step 1 of 3: glucose-6-phosphate dehydrogenase (NADP(+)) (EC 1.1.1.49); glucose-6-phosphate dehydrogenase [NAD(P)(+)] (EC 1.1.1.363). Genes: zwf (BJI67_05045, A0A1D8K6C1)
  D-glucose 6-phosphate + NADP(+) = 6-phospho-D-glucono-1,5-lactone + NADPH + H(+) [RHEA:15841]
Step 2 of 3: 6-phosphogluconolactonase (EC 3.1.1.31). Genes: pgl (BJI67_04330, A0A1D8K607)
  6-phospho-D-glucono-1,5-lactone + H2O = 6-phospho-D-gluconate + H(+) [RHEA:12556]
Step 3 of 3: phosphogluconate dehydrogenase (NADP(+)-dependent, decarboxylating) (EC 1.1.1.44). Genes: BJI67_08645 (A0A1D8K845)
  6-phospho-D-gluconate + NADP(+) = D-ribulose 5-phosphate + CO2 + NADPH [RHEA:10116]
